Pentose phosphate pathway in Tenuifilum thalassicum

Class: Carbohydrate degradation. Proteins placed by automatic annotation (unreviewed entries).

Sub-pathway: D-glyceraldehyde 3-phosphate and beta-D-fructose 6-phosphate from D-ribose 5-phosphate and D-xylulose 5-phosphate (non-oxidative stage)
Step 2 of 3: transaldolase (EC 2.2.1.2). Genes: fsa (FHG85_04735, A0A7D4AWM5)
  D-sedoheptulose 7-phosphate + D-glyceraldehyde 3-phosphate = D-erythrose 4-phosphate + beta-D-fructose 6-phosphate [RHEA:17053]
